Aminoacyl-tRNA biosynthesis - Bacillus amyloliquefaciens XH7
KEGG pathway bxh00970
Organism: Bacillus amyloliquefaciens XH7 (Prokaryotes > Bacteria > Bacilli > Bacillus)
The steps and any description are KEGG's general ones. This genome's genes are matched to them by orthology.
Class: Genetic Information Processing > Translation

Reactions:
- L-Asparaginyl-tRNA(Asn) => L-Aspartyl-tRNA(Asn). L-Asparaginyl-tRNA(Asn) + L-Glutamate + Orthophosphate + ADP <=> L-Aspartyl-tRNA(Asn) + L-Glutamine + ATP + H2O (R04212, EC 6.3.5.6). Catalysed by aspartyl-tRNA(Asn)/glutamyl-tRNA(Gln) amidotransferase subunit A: gatA (BAXH7_00656); aspartyl-tRNA(Asn)/glutamyl-tRNA(Gln) amidotransferase subunit B: gatB (BAXH7_00657); aspartyl-tRNA(Asn)/glutamyl-tRNA(Gln) amidotransferase subunit C: gatC (BAXH7_00655).
- L-Glutamate => L-Glutamyl-tRNA(Gln). ATP + L-Glutamate + tRNA(Gln) <=> AMP + Diphosphate + L-Glutamyl-tRNA(Gln) (R03651, EC 6.1.1.24). Catalysed by nondiscriminating glutamyl-tRNA synthetase: gltX (BAXH7_00098).
- Glutaminyl-tRNA => L-Glutamyl-tRNA(Gln). Glutaminyl-tRNA + L-Glutamate + Orthophosphate + ADP <=> L-Glutamyl-tRNA(Gln) + L-Glutamine + ATP + H2O (R03905, EC 6.3.5.7). Catalysed by aspartyl-tRNA(Asn)/glutamyl-tRNA(Gln) amidotransferase subunit A: gatA; aspartyl-tRNA(Asn)/glutamyl-tRNA(Gln) amidotransferase subunit B: gatB; aspartyl-tRNA(Asn)/glutamyl-tRNA(Gln) amidotransferase subunit C: gatC.
- L-Glutamate => L-Glutamyl-tRNA(Glu). tRNA(Glu) + L-Glutamate + ATP <=> L-Glutamyl-tRNA(Glu) + Diphosphate + AMP (R05578, EC 6.1.1.24). Catalysed by nondiscriminating glutamyl-tRNA synthetase: gltX.

Other genes on the map:
- BAXH7_t04242: tRNA-Ala [K14218]
- BAXH7_t04290: tRNA-Ala [K14218]
- BAXH7_t04299: tRNA-Ala [K14218]
- BAXH7_t04248: tRNA-Arg [K14219]
- BAXH7_t04262: tRNA-Arg [K14219]
- BAXH7_t04283: tRNA-Arg [K14219]
- BAXH7_t04289: tRNA-Arg [K14219]
- BAXH7_t04297: tRNA-Arg [K14219]
- BAXH7_t04312: tRNA-Arg [K14219]
- BAXH7_t04313: tRNA-Arg [K14219]
- BAXH7_t04245: tRNA-Asn [K14220]
- BAXH7_t04255: tRNA-Asn [K14220]
- BAXH7_t04266: tRNA-Asn [K14220]
- BAXH7_t04309: tRNA-Asn [K14220]
- BAXH7_t04265: tRNA-Asp [K14221]
- BAXH7_t04271: tRNA-Asp [K14221]
- BAXH7_t04287: tRNA-Asp [K14221]
- BAXH7_t04304: tRNA-Asp [K14221]
- BAXH7_t04279: tRNA-Cys [K14222]
- BAXH7_t04254: tRNA-Gln [K14223]
- BAXH7_t04258: tRNA-Gln [K14223]
- BAXH7_t04277: tRNA-Gln [K14223]
- BAXH7_t04284: tRNA-Gln [K14223]
- BAXH7_t04244: tRNA-Glu [K14224]
- BAXH7_t04250: tRNA-Glu [K14224]
- BAXH7_t04257: tRNA-Glu [K14224]
- BAXH7_t04268: tRNA-Glu [K14224]
- BAXH7_t04286: tRNA-Glu [K14224]
- BAXH7_t04311: tRNA-Glu [K14224]
- BAXH7_t04247: tRNA-Gly [K14225]
- BAXH7_t04263: tRNA-Gly [K14225]
- BAXH7_t04278: tRNA-Gly [K14225]
- BAXH7_t04282: tRNA-Gly [K14225]
- BAXH7_t04295: tRNA-Gly [K14225]
- BAXH7_t04307: tRNA-Gly [K14225]
- BAXH7_t04276: tRNA-His [K14226]
- BAXH7_t04306: tRNA-His [K14226]
- BAXH7_t04241: tRNA-Ile [K14227]
- BAXH7_t04308: tRNA-Ile [K14227]
- BAXH7_t04260: tRNA-Leu [K14228]
- BAXH7_t04261: tRNA-Leu [K14228]
- BAXH7_t04280: tRNA-Leu [K14228]
- BAXH7_t04281: tRNA-Leu [K14228]
- BAXH7_t04294: tRNA-Leu [K14228]
- BAXH7_t04296: tRNA-Leu [K14228]
- BAXH7_t04259: tRNA-Lys [K14229]
- BAXH7_t04285: tRNA-Lys [K14229]
- BAXH7_t04293: tRNA-Lys [K14229]
- BAXH7_t04243: tRNA-Met [K14230]
- BAXH7_t04264: tRNA-Met [K14230]
- BAXH7_t04270: tRNA-Met [K14230]
- BAXH7_t04300: tRNA-Met [K14230]
- BAXH7_t04301: tRNA-Met [K14230]
- BAXH7_t04303: tRNA-Met [K14230]
- BAXH7_t04272: tRNA-Phe [K14231]
- BAXH7_t04288: tRNA-Phe [K14231]
- BAXH7_t04305: tRNA-Phe [K14231]
- BAXH7_t04249: tRNA-Pro [K14232]
- BAXH7_t04298: tRNA-Pro [K14232]
- BAXH7_t04240: tRNA-Ser [K14233]
- BAXH7_t04256: tRNA-Ser [K14233]
- BAXH7_t04267: tRNA-Ser [K14233]
- BAXH7_t04302: tRNA-Ser [K14233]
- BAXH7_t04310: tRNA-Ser [K14233]
- BAXH7_t04246: tRNA-Thr [K14234]
- BAXH7_t04252: tRNA-Thr [K14234]
- BAXH7_t04273: tRNA-Thr [K14234]
- BAXH7_t04292: tRNA-Thr [K14234]
- BAXH7_t04275: tRNA-Trp [K14235]
- BAXH7_t04253: tRNA-Tyr [K14236]
- BAXH7_t04274: tRNA-Tyr [K14236]
- BAXH7_t04251: tRNA-Val [K14237]
- BAXH7_t04269: tRNA-Val [K14237]
- BAXH7_t04291: tRNA-Val [K14237]
- BAXH7_t04314: tRNA-Val [K14237]
